# Terpenoid backbone biosynthesis - Magnetospira sp. QH-2
KEGG pathway magq00900
Organism: Magnetospira sp. QH-2 (Prokaryotes > Bacteria > Alphaproteobacteria > Magnetospira)
Projected from a reference pathway through KEGG orthologs, so not all of it need apply to this organism.
Class: Metabolism > Metabolism of terpenoids and polyketides

C5 isoprenoid biosynthesis, non-mevalonate pathway (module M00096, partly present)
(1) D-Glyceraldehyde 3-phosphate + Pyruvate <=> 1-Deoxy-D-xylulose 5-phosphate. Pyruvate + D-Glyceraldehyde 3-phosphate <=> 1-Deoxy-D-xylulose 5-phosphate + CO2 (R05636, EC 2.2.1.7). Catalysed by 1-deoxy-D-xylulose-5-phosphate synthase: dxs (MGMAQ_2260).
(2) 1-Deoxy-D-xylulose 5-phosphate => 2-C-Methyl-D-erythritol 4-phosphate. 2-C-Methyl-D-erythritol 4-phosphate + NADP+ <=> 1-Deoxy-D-xylulose 5-phosphate + NADPH + H+ (R05688, EC 1.1.1.267). Catalysed by 1-deoxy-D-xylulose-5-phosphate reductoisomerase: dxr (MGMAQ_2090).
(3) 2-C-Methyl-D-erythritol 4-phosphate => 4-(Cytidine 5'-diphospho)-2-C-methyl-D-erythritol. 2-C-Methyl-D-erythritol 4-phosphate + CTP <=> 4-(Cytidine 5'-diphospho)-2-C-methyl-D-erythritol + Diphosphate (R05633, EC 2.7.7.60). Catalysed by 2-C-methyl-D-erythritol 4-phosphate cytidylyltransferase / 2-C-methyl-D-erythritol 2,4-cyclodiphosphate synthase: ispDF (MGMAQ_1911).
(4) 4-(Cytidine 5'-diphospho)-2-C-methyl-D-erythritol => 2-Phospho-4-(cytidine 5'-diphospho)-2-C-methyl-D-erythritol. 4-(Cytidine 5'-diphospho)-2-C-methyl-D-erythritol + ATP <=> 2-Phospho-4-(cytidine 5'-diphospho)-2-C-methyl-D-erythritol + ADP (R05634, EC 2.7.1.148). Catalysed by 4-diphosphocytidyl-2-C-methyl-D-erythritol kinase: ispE (MGMAQ_3500).
(5) 2-Phospho-4-(cytidine 5'-diphospho)-2-C-methyl-D-erythritol => 2-C-Methyl-D-erythritol 2,4-cyclodiphosphate. 2-Phospho-4-(cytidine 5'-diphospho)-2-C-methyl-D-erythritol <=> 2-C-Methyl-D-erythritol 2,4-cyclodiphosphate + CMP (R05637, EC 4.6.1.12). Catalysed by 2-C-methyl-D-erythritol 4-phosphate cytidylyltransferase / 2-C-methyl-D-erythritol 2,4-cyclodiphosphate synthase: ispDF.
(6) 2-C-Methyl-D-erythritol 2,4-cyclodiphosphate => 1-Hydroxy-2-methyl-2-butenyl 4-diphosphate. 2-C-Methyl-D-erythritol 2,4-cyclodiphosphate + 2 Reduced ferredoxin <=> 1-Hydroxy-2-methyl-2-butenyl 4-diphosphate + H2O + 2 Oxidized ferredoxin (R08689, EC 1.17.7.1). Catalysed by (E)-4-hydroxy-3-methylbut-2-enyl-diphosphate synthase: ispG (MGMAQ_1266). Alternatively: 1-Hydroxy-2-methyl-2-butenyl 4-diphosphate + H2O + Oxidized flavodoxin <=> 2-C-Methyl-D-erythritol 2,4-cyclodiphosphate + Reduced flavodoxin (R10859, EC 1.17.7.3). Catalysed by (E)-4-hydroxy-3-methylbut-2-enyl-diphosphate synthase: ispG.
(7) 1-Hydroxy-2-methyl-2-butenyl 4-diphosphate => Isopentenyl diphosphate. 1-Hydroxy-2-methyl-2-butenyl 4-diphosphate + 2 Reduced ferredoxin + 2 H+ <=> Isopentenyl diphosphate + 2 Oxidized ferredoxin + H2O (R05884, EC 1.17.7.4). Catalysed by 4-hydroxy-3-methylbut-2-en-1-yl diphosphate reductase: ispH (MGMAQ_1497).
(8) Isopentenyl diphosphate <=> Dimethylallyl diphosphate. Reaction R01123. No gene is listed for this step.

C10-C20 isoprenoid biosynthesis, bacteria (module M00364, partly present)
(1) Dimethylallyl diphosphate + Isopentenyl diphosphate => Geranyl diphosphate. Dimethylallyl diphosphate + Isopentenyl diphosphate <=> Diphosphate + Geranyl diphosphate (R01658, EC 2.5.1.1). Catalysed by farnesyl diphosphate synthase: MGMAQ_2261.
(2) Geranyl diphosphate + Isopentenyl diphosphate => trans,trans-Farnesyl diphosphate. Geranyl diphosphate + Isopentenyl diphosphate <=> Diphosphate + trans,trans-Farnesyl diphosphate (R02003, EC 2.5.1.10). Catalysed by farnesyl diphosphate synthase: MGMAQ_2261.
(3) trans,trans-Farnesyl diphosphate + Isopentenyl diphosphate => Geranylgeranyl diphosphate. Reaction R02061. No gene is listed for this step.

Further reactions
Acetyl-CoA <=> Acetoacetyl-CoA. 2 Acetyl-CoA <=> CoA + Acetoacetyl-CoA (R00238, EC 2.3.1.9). Catalysed by acetyl-CoA C-acetyltransferase: phbA (MGMAQ_2135), phbA (MGMAQ_2990).
trans-Anhydromevalonate 5-phosphate => Isopentenyl phosphate. trans-Anhydromevalonate 5-phosphate <=> Isopentenyl phosphate + CO2 (R12895, EC 4.1.1.126). Catalysed by flavin prenyltransferase: ubiX (MGMAQ_1617).
1-Hydroxy-2-methyl-2-butenyl 4-diphosphate => Dimethylallyl diphosphate. Dimethylallyl diphosphate + 2 Oxidized ferredoxin + H2O <=> 1-Hydroxy-2-methyl-2-butenyl 4-diphosphate + 2 Reduced ferredoxin + 2 H+ (R08210, EC 1.17.7.4). Catalysed by 4-hydroxy-3-methylbut-2-en-1-yl diphosphate reductase: ispH.
trans,trans-Farnesyl diphosphate => di-trans,poly-cis-Undecaprenyl diphosphate. trans,trans-Farnesyl diphosphate + 8 Isopentenyl diphosphate <=> di-trans,poly-cis-Undecaprenyl diphosphate + 8 Diphosphate (R06447, EC 2.5.1.31). Catalysed by undecaprenyl diphosphate synthase: ispU (MGMAQ_2092).
trans,trans-Farnesyl diphosphate => all-trans-Octaprenyl diphosphate. trans,trans-Farnesyl diphosphate + 5 Isopentenyl diphosphate <=> all-trans-Octaprenyl diphosphate + 5 Diphosphate (R09248, EC 2.5.1.90). Catalysed by octaprenyl-diphosphate synthase: ispB (MGMAQ_1734).
